Ephb3
Organism: Mus musculus (translated from human by orthology)
Evidence: text mining, prediction, high-throughput screens or automatic expansion of pathway diagrams; not curated as such by hand
Identifier: P54754
Protein name: Ephrin type-B receptor 3

Text-mined or predicted regulation:
- Hck (Tyrosine-protein kinase HCK) acts on Ephb3 [NetworKIN; PMID 17570479]
- Signalling regulators without a cited paper, each acts on Ephb3: Epha1 [Li2012]
- Lef1 (Lymphoid enhancer-binding factor 1) induces transcription of Ephb3 [TFactS, DoRothEA confidence D; PMID 12408869, 12782598]
- Tcf7 induces transcription of Ephb3 [TFactS, DoRothEA confidence D; PMID 12408869, 12782598]
- Ascl2 (Achaete-scute homolog 2) induces transcription of Ephb3 [ExTRI; PMID 24707046]
- Transcription factors without a cited paper, each regulates transcription of Ephb3: Ctcf, Rad21 [ENCODE-proximal]; E2f1, Egr1, Foxa1, Hnf4a [PAZAR, DoRothEA confidence D]; Eomes, Grhl2, Hsf1, Klf4, Pou5f1, Smad4, Tcf4, Twist1, Zfp217, Zfp273, Zfp457, Zfp58, Zfp595, Zfp708, Zfp738, Zfp85, Znf728 [ReMap, DoRothEA confidence D]; Klf9 [ARACNe-GTEx, ReMap, DoRothEA confidence C]; Prdm14, Tfap2c [PAZAR, ReMap, DoRothEA confidence B]
- Phosphorylation at Tyr609 by Hck [KEA; PMID 17570479]; Epha1 [Li2012]; Zap70 [PhosphoNetworks]